Organism: Rattus norvegicus (translated from human by orthology)
Evidence: text mining, prediction, high-throughput screens or automatic expansion of pathway diagrams; not curated as such by hand

Text-mined or predicted regulation:
E2f4 regulates transcription of [this gene product] [HTRIdb, PAZAR, DoRothEA confidence D; PMID 17531812]
Transcription factors without a cited paper, each regulates transcription of [this gene product]: A0A8I5ZMQ8, Prdm14, Tp53 [PAZAR, ReMap, DoRothEA confidence B]; A0A8I5ZW83, A6IHA5, Mafb, Myod1, Nfkb1, Nfkb2, Snai2, Zeb1, Znf750 [ReMap, DoRothEA confidence D]; A6IHU9 [HOCOMOCO, PAZAR, DoRothEA confidence C]; A6KC47, Egr1, Esr1, Fos, Foxa1, Foxp1, Gata2, Hnf4a, Tfap2c, Zfp263 [PAZAR, DoRothEA confidence D]; Tp63 [ARACNe-GTEx, ReMap, DoRothEA confidence C]

Target: Nectin1
Identifier: A0A8I5ZLI7